# RNA biosynthesis > RNA polymerase II-dependent transcription > transcription co-activation > MEDIATOR complex > other components

Organism: Glycine max
Source: MapMan bin assignment (PLAZA 5.0)

RNA biosynthesis > RNA polymerase II-dependent transcription > transcription co-activation > MEDIATOR complex > other components > component MED25 (5):
LOC100786254 LOC100801664 LOC100803783 LOC102668050 LOC100789451

RNA biosynthesis > RNA polymerase II-dependent transcription > transcription co-activation > MEDIATOR complex > other components > component MED26 (3):
- LOC100775579 (probable mediator of RNA polymerase II transcription subunit 26b)
- LOC100799367 (probable mediator of RNA polymerase II transcription subunit 26b)
- LOC100817835 (probable mediator of RNA polymerase II transcription subunit 26b)

RNA biosynthesis > RNA polymerase II-dependent transcription > transcription co-activation > MEDIATOR complex > other components > component MED34 (1):
LOC100817635

Identifier: 15.3.4.4.5
Parent bin: RNA biosynthesis > RNA polymerase II-dependent transcription > transcription co-activation > MEDIATOR complex
Child terms with annotated genes: RNA biosynthesis > RNA polymerase II-dependent transcription > transcription co-activation > MEDIATOR complex > other components > component MED25 (5); RNA biosynthesis > RNA polymerase II-dependent transcription > transcription co-activation > MEDIATOR complex > other components > component MED26 (3); RNA biosynthesis > RNA polymerase II-dependent transcription > transcription co-activation > MEDIATOR complex > other components > component MED34 (1)
